Pentose phosphate pathway in Enterococcus phoeniculicola ATCC BAA-412

Class: Carbohydrate degradation. Proteins placed by automatic annotation (unreviewed entries).

Sub-pathway: D-ribose 5-phosphate from D-ribulose 5-phosphate (non-oxidative stage)
Step 1 of 1: ribose-5-phosphate isomerase (EC 5.3.1.6). Genes: rpiA (UC3_01241, R3WBQ3)
  aldehydo-D-ribose 5-phosphate = D-ribulose 5-phosphate [RHEA:14657]

Sub-pathway: D-glyceraldehyde 3-phosphate and beta-D-fructose 6-phosphate from D-ribose 5-phosphate and D-xylulose 5-phosphate (non-oxidative stage)
Step 2 of 3: transaldolase (EC 2.2.1.2). Genes: tal (UC3_02097, R3WMP5)
  D-sedoheptulose 7-phosphate + D-glyceraldehyde 3-phosphate = D-erythrose 4-phosphate + beta-D-fructose 6-phosphate [RHEA:17053]

Sub-pathway: D-ribulose 5-phosphate from D-glucose 6-phosphate (oxidative stage)
Step 1 of 3: glucose-6-phosphate dehydrogenase (NADP(+)) (EC 1.1.1.49); glucose-6-phosphate dehydrogenase [NAD(P)(+)] (EC 1.1.1.363). Genes: zwf (UC3_00496, R3U4S6)
  D-glucose 6-phosphate + NADP(+) = 6-phospho-D-glucono-1,5-lactone + NADPH + H(+) [RHEA:15841]
Step 3 of 3: phosphogluconate dehydrogenase (NADP(+)-dependent, decarboxylating) (EC 1.1.1.44). Genes: UC3_02203 (R3WIZ5)
  6-phospho-D-gluconate + NADP(+) = D-ribulose 5-phosphate + CO2 + NADPH [RHEA:10116]
